MapMan bin: Amino acid metabolism > biosynthesis > glutamate family > histidine > bifunctional phosphoribosyl-ATP diphosphatase and phosphoribosyl-AMP cyclohydrolase
Species: Coffea canephora
Database: MapMan bin assignment (PLAZA 5.0)
Identifier: 4.1.1.2.3
Parent bin: Amino acid metabolism > biosynthesis > glutamate family > histidine

Genes assigned to this bin (2):
- Cc00_g25400
- Cc02_g08450
